# Sphingolipid metabolism - Shewanella khirikhana
KEGG pathway skh00600
Organism: Shewanella khirikhana (Prokaryotes > Bacteria > other Gammaproteobacteria > Shewanella)
The steps and any description are KEGG's general ones. This genome's genes are matched to them by orthology.
Class: Metabolism > Lipid metabolism

[Reactions]
* Sulfatide => Galactosylceramide. Sulfatide + H2O <=> Galactosylceramide + Sulfate (R04856, EC 3.1.6.1). Catalysed by arylsulfatase: atsA (STH12_03967).
* Lactosylceramide => Glucosylceramide. Lactosylceramide + H2O <=> Glucosylceramide + D-Galactose (R03355, EC 3.2.1.23). Catalysed by beta-galactosidase: lacZ (STH12_03217).
* Gangliotriaosylceramide-II3 sulfate => Lactosylceramide sulfate. Gangliotriaosylceramide-II3 sulfate + H2O <=> Lactosylceramide sulfate + N-Acetyl-D-galactosamine (R12963, EC 3.2.1.52). Catalysed by hexosaminidase: chb_1 (STH12_00473), chb_2 (STH12_03669).
* Globoside => alpha-D-Galactosyl-(1->4)-beta-D-galactosyl-(1->4)-beta-D-glucosyl-(1<->1)-ceramide. alpha-D-Galactosyl-(1->4)-beta-D-galactosyl-(1->4)-beta-D-glucosyl-(1<->1)-ceramide + N-Acetyl-D-galactosamine <=> Globoside + H2O (R04184, EC 3.2.1.52). Catalysed by hexosaminidase: chb_1, chb_2.
* N-Acetyl-D-galactosaminyl-(N-acetylneuraminyl)-D-galactosyl-D-glucosylceramide => GM3. N-Acetyl-D-galactosaminyl-(N-acetylneuraminyl)-D-galactosyl-D-glucosylceramide + H2O <=> GM3 + N-Acetyl-D-galactosamine (R04586, EC 3.2.1.52). Catalysed by hexosaminidase: chb_1, chb_2.
* GA2 => Lactosylceramide. GA2 + H2O <=> Lactosylceramide + N-Acetyl-D-galactosamine (R03492, EC 3.2.1.52). Catalysed by hexosaminidase: chb_1, chb_2.
